Archaeal ribosomal proteins in Thaumasiovibrio subtropicus C4V358

Genome GCF_019703835.1 (Gammaproteobacteria); 1 of 33 orthologous groups present.

- RPS27ae, Ribosomal protein S27AE (COG1998): TSUB_RS18235 (WP_087025201.1, 165 aa)
Not found in this genome: Rpl7Ae (COG1358), RPP1A (COG2058), RPL13 (COG4352), RPL14A (COG2163), RPL15A (COG1632), RPL18A (COG1727), RPL19A (COG2147), RPL20A (COG2157), RPL21A (COG2139), RPL24A (COG2075), RPL30E (COG1911), RPL31A (COG2097), Rpl32e (COG1717), RPL34A (COG2174), Rpl35A (COG2451), RPL43A (COG1997), RPL37A (COG2126), RPL39 (COG2167), RPL40A (COG1552), RPL42A (COG1631), RPS3A (COG1890), RPS4A (COG1471), RPS6A (COG2125), RPS8A (COG2007), RPS17A (COG1383), RPS19A (COG2238), RPS24A (COG2004), RPS25 (COG4901), RPS26B (COG4830), RPS27A (COG2051), RPS28A (COG2053), RPS30 (COG4919)
